Thiamine diphosphate biosynthesis in Ruminiclostridium papyrosolvens DSM 2782

Class: Cofactor biosynthesis. Proteins placed by automatic annotation (unreviewed entries).

Sub-pathway: 4-methyl-5-(2-phosphoethyl)-thiazole from 5-(2-hydroxyethyl)-4-methylthiazole
Step 1 of 1: hydroxyethylthiazole kinase (EC 2.7.1.50). Genes: thiM (Cpap_2889, F1TAC5)
  5-(2-hydroxyethyl)-4-methylthiazole + ATP = 4-methyl-5-(2-phosphooxyethyl)-thiazole + ADP + H(+) [RHEA:24212]

Sub-pathway: thiamine phosphate from 4-amino-2-methyl-5-diphosphomethylpyrimidine and 4-methyl-5-(2-phosphoethyl)-thiazole
Step 1 of 1: thiamine phosphate synthase (EC 2.5.1.3). Genes: thiE (Cpap_2890, F1TAC6)
  2-(2-carboxy-4-methylthiazol-5-yl)ethyl phosphate + 4-amino-2-methyl-5-(diphosphooxymethyl)pyrimidine + 2 H(+) = thiamine phosphate + CO2 + diphosphate [RHEA:47848]
  2-[(2R,5Z)-2-carboxy-4-methylthiazol-5(2H)-ylidene]ethyl phosphate + 4-amino-2-methyl-5-(diphosphooxymethyl)pyrimidine + 2 H(+) = thiamine phosphate + CO2 + diphosphate [RHEA:47844]
  4-methyl-5-(2-phosphooxyethyl)-thiazole + 4-amino-2-methyl-5-(diphosphooxymethyl)pyrimidine + H(+) = thiamine phosphate + diphosphate [RHEA:22328]

Not placed at a step:
Member: tRNA uracil 4-sulfurtransferase (EC 2.8.1.4). Genes: thiI (Cpap_3223, F1TA57)
  [ThiI sulfur-carrier protein]-S-sulfanyl-L-cysteine + a uridine in tRNA + 2 reduced [2Fe-2S]-[ferredoxin] + ATP + H(+) = [ThiI sulfur-carrier protein]-L-cysteine + a 4-thiouridine in tRNA + 2 oxidized [2Fe-2S]-[ferredoxin] + AMP + diphosphate [RHEA:24176]
  [ThiS sulfur-carrier protein]-C-terminal Gly-Gly-AMP + S-sulfanyl-L-cysteinyl-[cysteine desulfurase] + AH2 = [ThiS sulfur-carrier protein]-C-terminal-Gly-aminoethanethioate + L-cysteinyl-[cysteine desulfurase] + A + AMP + 2 H(+) [RHEA:43340]
Member: phosphomethylpyrimidine synthase (EC 4.1.99.17). Genes: thiC (Cpap_2888, F1TAC4)
  5-amino-1-(5-phospho-beta-D-ribosyl)imidazole + S-adenosyl-L-methionine = 4-amino-2-methyl-5-(phosphooxymethyl)pyrimidine + CO + 5'-deoxyadenosine + formate + L-methionine + 3 H(+) [RHEA:24840]
Member: thiazole synthase (EC 2.8.1.10). Genes: Cpap_3861 (F1T7H9)
  [ThiS sulfur-carrier protein]-C-terminal-Gly-aminoethanethioate + 2-iminoacetate + 1-deoxy-D-xylulose 5-phosphate = [ThiS sulfur-carrier protein]-C-terminal Gly-Gly + 2-[(2R,5Z)-2-carboxy-4-methylthiazol-5(2H)-ylidene]ethyl phosphate + 2 H2O + H(+) [RHEA:26297]
